1-deoxy-D-xylulose 5-phosphate biosynthesis in Bradyrhizobium jicamae

Class: Metabolic intermediate biosynthesis. Proteins placed by automatic annotation (unreviewed entries).

Sub-pathway: 1-deoxy-D-xylulose 5-phosphate from D-glyceraldehyde 3-phosphate and pyruvate
Step 1 of 1: 1-deoxy-D-xylulose-5-phosphate synthase (EC 2.2.1.7). Genes: dxs (CQ12_30180, A0A0R3KHJ1)
  D-glyceraldehyde 3-phosphate + pyruvate + H(+) = 1-deoxy-D-xylulose 5-phosphate + CO2 [RHEA:12605]
